Cofactor biosyntheses

Organism: Corchorus capsularis
Source: Plant Reactome R-CCP-2867929

Inferred computationally, by protein orthology, from the curated rice pathway; names of forms and residue numbers follow that pathway's proteins.

Parent pathway: Metabolism and regulation
Contains the pathways:
- Ascorbate biosynthesis
- Biotin biosynthesis II
- Chlorophyll a biosynthesis I
- Chlorophyll a biosynthesis II
- Chlorophyll cycle
- Flavin biosynthesis
- Folate polyglutamylation I
- Folate polyglutamylation II
- Gamma-glutamyl cycle
- Glutathione biosynthesis
- Glutathione redox reactions I
- Glutathione redox reactions II
- Methylerythritol phosphate pathway
- NAD biosynthesis I (from aspartate)
- Pantothenate and coenzyme A biosynthesis III
- Pantothenate biosynthesis I
- Pantothenate biosynthesis II
- Pantothenate biosynthesis III
- Phylloquinone biosynthesis
- Pyridoxal 5'-phosphate biosynthesis
- Pyridoxal 5'-phosphate salvage pathway
- Pyridoxamine anabolism
- Tetrahydrofolate biosynthesis I
- Tetrahydrofolate biosynthesis II
- Tetrapyrrole biosynthesis I
- Thiamine biosynthesis
- Vitamin E biosynthesis

Participating genes (sub-pathways included) (80): CCACVL1_00070, CCACVL1_00588, CCACVL1_02179, CCACVL1_02383, CCACVL1_02905, CCACVL1_03819, CCACVL1_04495, CCACVL1_04691, CCACVL1_04852, CCACVL1_05319, CCACVL1_05323, CCACVL1_06463, CCACVL1_06646, CCACVL1_07089, CCACVL1_07119, CCACVL1_08124, CCACVL1_08896, CCACVL1_10140, CCACVL1_10475, CCACVL1_10561, CCACVL1_10585, CCACVL1_12407, CCACVL1_12823, CCACVL1_13116, CCACVL1_13399, CCACVL1_13557, CCACVL1_13597, CCACVL1_13621, CCACVL1_13622, CCACVL1_13847, CCACVL1_14084, CCACVL1_14171, CCACVL1_14420, CCACVL1_14452, CCACVL1_14638, CCACVL1_15192, CCACVL1_15193, CCACVL1_15291, CCACVL1_15316, CCACVL1_15574, CCACVL1_15889, CCACVL1_15916, CCACVL1_15935, CCACVL1_16215, CCACVL1_16216, CCACVL1_16887, CCACVL1_17135, CCACVL1_17288, CCACVL1_17895, CCACVL1_17956, CCACVL1_18987, CCACVL1_19161, CCACVL1_19163, CCACVL1_19595, CCACVL1_19619, CCACVL1_20034, CCACVL1_20397, CCACVL1_20494, CCACVL1_21171, CCACVL1_21356, CCACVL1_21798, CCACVL1_21931, CCACVL1_23423, CCACVL1_23742, CCACVL1_23869, CCACVL1_24035, CCACVL1_24516, CCACVL1_25063, CCACVL1_25084, CCACVL1_26577, CCACVL1_26715, CCACVL1_27184, CCACVL1_27289, CCACVL1_27520, CCACVL1_27651, CCACVL1_28379, CCACVL1_29442, CCACVL1_29455, CCACVL1_29967, CCACVL1_30169